# Biotin metabolism - Streptomyces liliifuscus
KEGG pathway slf00780
Organism: Streptomyces liliifuscus (Prokaryotes > Bacteria > Actinomycetota > Streptomyces)
Derived from the reference map by orthology, which does not show that the pathway is active here.
Class: Metabolism > Metabolism of cofactors and vitamins

Biotin biosynthesis, pimeloyl-ACP/CoA => biotin (module M00123, complete in this genome)
1) Pimeloyl-[acyl-carrier protein] => 8-Amino-7-oxononanoate. Pimeloyl-[acyl-carrier protein] + L-Alanine <=> 8-Amino-7-oxononanoate + Acyl-carrier protein + CO2 (R10124, EC 2.3.1.47). Catalysed by 8-amino-7-oxononanoate synthase: JEQ17_39690.
2) New starting compound: Pimeloyl-CoA => 8-Amino-7-oxononanoate. Pimeloyl-CoA + L-Alanine <=> 8-Amino-7-oxononanoate + CoA + CO2 (R03210, EC 2.3.1.47). Catalysed by 8-amino-7-oxononanoate synthase: JEQ17_39690.
3) 8-Amino-7-oxononanoate => 7,8-Diaminononanoate. S-Adenosyl-L-methionine + 8-Amino-7-oxononanoate <=> S-Adenosyl-4-methylthio-2-oxobutanoate + 7,8-Diaminononanoate (R03231, EC 2.6.1.62). Catalysed by adenosylmethionine---8-amino-7-oxononanoate aminotransferase: JEQ17_39680.
4) 7,8-Diaminononanoate => Dethiobiotin. ATP + 7,8-Diaminononanoate + CO2 <=> ADP + Orthophosphate + Dethiobiotin (R03182, EC 6.3.3.3). Catalysed by dethiobiotin synthetase: bioD (JEQ17_39675).
5) Dethiobiotin => Biotin. Dethiobiotin + Sulfur donor + 2 S-Adenosyl-L-methionine + 2 e- + 2 H+ <=> Biotin + 2 L-Methionine + 2 5'-Deoxyadenosine (R01078, EC 2.8.1.6). Catalysed by biotin synthase: bioB (JEQ17_39685).

Further reactions
* Malonyl-[acp] methyl ester => 3-Ketoglutaryl-[acp] methyl ester. Malonyl-[acp] methyl ester + Malonyl-[acyl-carrier protein] <=> 3-Ketoglutaryl-[acp] methyl ester + CO2 + Acyl-carrier protein (R10115, EC 2.3.1.179). Catalysed by 3-oxoacyl-[acyl-carrier-protein] synthase II: JEQ17_24440, JEQ17_32045.
* 3-Ketoglutaryl-[acp] methyl ester => 3-Hydroxyglutaryl-[acp] methyl ester. 3-Ketoglutaryl-[acp] methyl ester + NADPH + H+ <=> 3-Hydroxyglutaryl-[acp] methyl ester + NADP+ (R10116, EC 1.1.1.100). Catalysed by 3-oxoacyl-[acyl-carrier protein] reductase: fabG (JEQ17_39130), JEQ17_39475, JEQ17_49330, fabG (JEQ17_03845), JEQ17_07140, JEQ17_10940, JEQ17_13685, JEQ17_20350, fabG (JEQ17_24400), JEQ17_26810, JEQ17_34395, JEQ17_35825, fabG (JEQ17_35960).
* Glutaryl-[acp] methyl ester => 3-Ketopimeloyl-[acp] methyl ester. Glutaryl-[acp] methyl ester + Malonyl-[acyl-carrier protein] <=> 3-Ketopimeloyl-[acp] methyl ester + CO2 + Acyl-carrier protein (R10119, EC 2.3.1.179). Catalysed by 3-oxoacyl-[acyl-carrier-protein] synthase II: JEQ17_24440, JEQ17_32045.
* 3-Ketopimeloyl-[acp] methyl ester => 3-Hydroxypimeloyl-[acp] methyl ester. 3-Ketopimeloyl-[acp] methyl ester + NADPH + H+ <=> 3-Hydroxypimeloyl-[acp] methyl ester + NADP+ (R10120, EC 1.1.1.100). Catalysed by 3-oxoacyl-[acyl-carrier protein] reductase: fabG, JEQ17_39475, JEQ17_49330, JEQ17_07140, JEQ17_10940, JEQ17_13685, JEQ17_20350, JEQ17_26810, JEQ17_34395, JEQ17_35825.
* 8-Amino-7-(carboxyamino)nonanoate => Dethiobiotin. 8-Amino-7-(carboxyamino)nonanoate + ATP <=> Dethiobiotin + ADP + Orthophosphate (R12934, EC 6.3.3.3). Catalysed by dethiobiotin synthetase: bioD.
* Biotin => Biotinyl-5'-AMP. ATP + Biotin <=> Diphosphate + Biotinyl-5'-AMP (R01074, EC 6.3.4.15). Catalysed by BirA family transcriptional regulator, biotin operon repressor / biotin---[acetyl-CoA-carboxylase] ligase: JEQ17_17950.
* Biotinyl-5'-AMP => Holo-[carboxylase]. Biotinyl-5'-AMP + Apo-[carboxylase] <=> AMP + Holo-[carboxylase] (R05145, EC 6.3.4.15). Catalysed by BirA family transcriptional regulator, biotin operon repressor / biotin---[acetyl-CoA-carboxylase] ligase: JEQ17_17950.

Modules complete in this genome
* Biotin biosynthesis, pimeloyl-ACP/CoA => biotin (M00123)
